Organism: Amborella trichopoda
Source: MapMan bin assignment (PLAZA 5.0)

Genes assigned to this bin (1):
- ATR1098G117

MapMan bin: RNA processing > mRNA silencing > miRNA/siRNA methyltransferase (HEN1)
Identifier: 16.9.3
Parent bin: RNA processing > mRNA silencing
